FAD biosynthesis in Selenihalanaerobacter shriftii

Class: Cofactor biosynthesis. Proteins placed by automatic annotation (unreviewed entries).

Sub-pathway: FAD from FMN
Step 1 of 1: FAD synthase (EC 2.7.7.2); riboflavin kinase (EC 2.7.1.26). Genes: SAMN02745118_00273 (A0A1T4JNJ7)
  FMN + ATP + H(+) = FAD + diphosphate [RHEA:17237]
  riboflavin + ATP = FMN + ADP + H(+) [RHEA:14357]
